Glycolysis in Leishmania infantum

Class: Carbohydrate degradation. Proteins placed by automatic annotation (unreviewed entries).

Sub-pathway: D-glyceraldehyde 3-phosphate and glycerone phosphate from D-glucose
Step 1 of 4: hexokinase (EC 2.7.1.1). Genes: LINJ_21_0300 (A4HZB1), LINJ_21_0310 (A4HZB2), HK (Q4VT69)
  a D-hexose + ATP = a D-hexose 6-phosphate + ADP + H(+) [RHEA:22740]
  D-fructose + ATP = D-fructose 6-phosphate + ADP + H(+) [RHEA:16125]
Step 2 of 4: glucose-6-phosphate isomerase (EC 5.3.1.9). Genes: PGI (LINJ.12.0490, E9AGE1), pgi (Q2PDE2), gpi (A0A142BXU6), GPI (A0A3G1QP27)
  alpha-D-glucose 6-phosphate = beta-D-fructose 6-phosphate [RHEA:11816]
Step 3 of 4: 6-phosphofructokinase (EC 2.7.1.11). Genes: pfk (LINJ_29_2620, A4I4W5)
  beta-D-fructose 6-phosphate + ATP = beta-D-fructose 1,6-bisphosphate + ADP + H(+) [RHEA:16109]
Step 4 of 4: fructose-bisphosphate aldolase (EC 4.1.2.13). Genes: ALD (LINJ_36_1320, A4ICK8)
  beta-D-fructose 1,6-bisphosphate = D-glyceraldehyde 3-phosphate + dihydroxyacetone phosphate [RHEA:14729]

Sub-pathway: D-glyceraldehyde 3-phosphate from glycerone phosphate
Step 1 of 1: triose-phosphate isomerase (EC 5.3.1.1). Genes: LINJ_24_0870 (A4I0S4)
  D-glyceraldehyde 3-phosphate = dihydroxyacetone phosphate [RHEA:18585]

Sub-pathway: pyruvate from D-glyceraldehyde 3-phosphate
Step 1 of 5: glyceraldehyde-3-phosphate dehydrogenase (phosphorylating) (EC 1.2.1.12); glyceraldehyde-3-phosphate dehydrogenase (NAD(P)(+)) (phosphorylating) (EC 1.2.1.59). Genes: LINJ_30_2990 (A4I5X6), LINJ_36_2480 (A4IDK9)
  D-glyceraldehyde 3-phosphate + phosphate + NAD(+) = (2R)-3-phospho-glyceroyl phosphate + NADH + H(+) [RHEA:10300]
Step 2 of 5: phosphoglycerate kinase (EC 2.7.2.3). Genes: LINJ_30_3430 (A4I628), PGKC (LINJ_20_0110, E9AGT9), PGKB (LINJ_20_0120, E9AGU0)
  (2R)-3-phosphoglycerate + ATP = (2R)-3-phospho-glyceroyl phosphate + ADP [RHEA:14801]
Step 5 of 5: pyruvate kinase (EC 2.7.1.40). Genes: LinJ_35_5450 (A4IAQ1), LINJ_35_0030 (A4IAQ4)
  pyruvate + ATP = phosphoenolpyruvate + ADP + H(+) [RHEA:18157]

Not placed at a step:
Other members. Genes: ENOL (LINJ_14_1240, A4HW62), LinJ_35_5440 (A4IAQ0), PGAM (LINJ_36_6960, E9AHZ7), A0A0B4UMC4
